A KEGG organism pathway
Organism: Ruegeria conchae (Prokaryotes > Bacteria > Alphaproteobacteria > Ruegeria)
The steps and any description are KEGG's general ones. This genome's genes are matched to them by orthology.

Reactions:
- 5-Oxopentanoate <=> Glutarate. 5-Oxopentanoate + NAD+ + H2O <=> Glutarate + NADH + H+ (R02401, EC 1.2.1.20). Catalysed by succinate-semialdehyde dehydrogenase / glutarate-semialdehyde dehydrogenase: K3740_15020, K3740_17910.
- Glutaryl-CoA => Crotonoyl-CoA. Glutaryl-CoA + Electron-transferring flavoprotein <=> Crotonoyl-CoA + Reduced electron-transferring flavoprotein + CO2 (R02488, EC 1.3.8.6). Catalysed by glutaryl-CoA dehydrogenase: K3740_08510.
- Crotonoyl-CoA => (S)-3-Hydroxybutanoyl-CoA. (S)-3-Hydroxybutanoyl-CoA <=> Crotonoyl-CoA + H2O (R03026, EC 4.2.1.17). Catalysed by 3-hydroxyacyl-CoA dehydrogenase / enoyl-CoA hydratase / 3-hydroxybutyryl-CoA epimerase: K3740_05565.
- (S)-3-Hydroxybutanoyl-CoA <=> Acetoacetyl-CoA. (S)-3-Hydroxybutanoyl-CoA + NAD+ <=> Acetoacetyl-CoA + NADH + H+ (R01975, EC 1.1.1.35). Catalysed by 3-hydroxyacyl-CoA dehydrogenase / enoyl-CoA hydratase / 3-hydroxybutyryl-CoA epimerase: K3740_05565.
- Acetoacetyl-CoA => Acetyl-CoA. 2 Acetyl-CoA <=> CoA + Acetoacetyl-CoA (R00238, EC 2.3.1.9). Catalysed by acetyl-CoA C-acetyltransferase: K3740_01325, K3740_05575, K3740_15790, K3740_19225.
- Delta1-Piperideine-2-carboxylate => L-Pipecolate. L-Pipecolate + NADP+ <=> Delta1-Piperideine-2-carboxylate + NADPH + H+ (R02203, EC 1.5.1.21). Catalysed by delta1-piperideine-2-carboxylate reductase: K3740_22610.
- L-Pipecolate => (S)-2,3,4,5-Tetrahydropyridine-2-carboxylate. (S)-2,3,4,5-Tetrahydropyridine-2-carboxylate <=> L-Pipecolate (R08414). Catalysed by L-pipecolate oxidase: K3740_15260.
- L-2-Aminoadipate 6-semialdehyde <=> L-2-Aminoadipate (R13037). Catalysed by L-aminoadipate-semialdehyde dehydrogenase: K3740_18775.
- [Dihydrolipoyllysine-residue succinyltransferase] S-glutaryldihydrolipoyllysine => Glutaryl-CoA. Glutaryl-CoA + Enzyme N6-(dihydrolipoyl)lysine <=> CoA + [Dihydrolipoyllysine-residue succinyltransferase] S-glutaryldihydrolipoyllysine (R02571, EC 2.3.1.61). Catalysed by 2-oxoglutarate dehydrogenase E2 component (dihydrolipoamide succinyltransferase): odhB (K3740_01430).
- Enzyme N6-(dihydrolipoyl)lysine => Enzyme N6-(lipoyl)lysine. Enzyme N6-(dihydrolipoyl)lysine + NAD+ <=> Enzyme N6-(lipoyl)lysine + NADH + H+ (R07618, EC 1.8.1.4). Catalysed by dihydrolipoyl dehydrogenase: lpdA (K3740_01420), lpdA (K3740_10340), lpdA (K3740_19395).
- L-Lysine => N6-(L-1,3-Dicarboxypropyl)-L-lysine. N6-(L-1,3-Dicarboxypropyl)-L-lysine + NAD+ + H2O <=> L-Lysine + 2-Oxoglutarate + NADH + H+ (R00715, EC 1.5.1.7). Catalysed by saccharopine dehydrogenase (NAD+, L-lysine forming): K3740_16350.
- D-Lysine <=> 6-Amino-2-oxohexanoate. D-Lysine + 2-Oxo acid <=> 6-Amino-2-oxohexanoate + D-Amino acid (R02851, EC 2.6.1.21). Catalysed by D-alanine transaminase: K3740_00780.
- 4-Trimethylammoniobutanal => 4-Trimethylammoniobutanoate. 4-Trimethylammoniobutanal + NAD+ + H2O <=> 4-Trimethylammoniobutanoate + NADH + H+ (R03283, EC 1.2.1.3). Catalysed by aldehyde dehydrogenase (NAD+): K3740_16430, K3740_16590, K3740_16910.

Name of this pathway: Lysine degradation - Ruegeria conchae
KEGG pathway rcon00310
Class: Metabolism > Amino acid metabolism
